Clusters of the STRING functional association network
Organism: Sclerotinia sclerotiorum 1980 UF-70

Nucleoside monophosphate metabolic process, and Ribonucleoside catabolic process: SS1G_00190, SS1G_00209, SS1G_00306, SS1G_00352, SS1G_00483, SS1G_00597, SS1G_00805, AAH1, SS1G_00879, adk1, SS1G_01679, SS1G_01743, SS1G_01816, SS1G_02004, SS1G_02416, SS1G_02442, SS1G_03355, SS1G_03484, SS1G_03490, SS1G_03630, SS1G_03998, SS1G_05018, SS1G_05097, SS1G_05300, SS1G_05648, SS1G_05687, ADK2, SS1G_07853, SS1G_07982, SS1G_08257, SS1G_08380, SS1G_08469, SS1G_09462, SS1G_09535, SS1G_09611, SS1G_09708, SS1G_09881, SS1G_09902, SS1G_10192, SS1G_10831, SS1G_10833, SS1G_10937, SS1G_11466, SS1G_12054, SS1G_12393, SS1G_12684, SS1G_12872, SS1G_12890, SS1G_13288, SS1G_14279
Purine nucleoside monophosphate metabolic process, and Adenosine metabolic process: SS1G_00306, SS1G_00352, SS1G_00483, SS1G_00597, SS1G_00805, AAH1, SS1G_00879, SS1G_01816, SS1G_02004, SS1G_02442, SS1G_03484, SS1G_03630, SS1G_03998, SS1G_05097, SS1G_05300, SS1G_05687, ADK2, SS1G_07853, SS1G_08257, SS1G_09535, SS1G_09902, SS1G_10833, SS1G_11466, SS1G_12054, SS1G_12393, SS1G_12872
Purine nucleoside monophosphate metabolic process, and Glutamine amidotransferase domain containing protein ChyE-like: SS1G_00306, SS1G_00483, SS1G_01816, SS1G_02004, SS1G_02442, SS1G_03630, SS1G_03998, SS1G_05097, SS1G_05300, ADK2, SS1G_08257, SS1G_09535, SS1G_09902, SS1G_10833, SS1G_11466, SS1G_12054, SS1G_12393, SS1G_12872
Purine ribonucleoside monophosphate biosynthesis: SS1G_00306, SS1G_01816, SS1G_02004, SS1G_02442, SS1G_03630, SS1G_03998, SS1G_05097, SS1G_05300, SS1G_09902, SS1G_11466, SS1G_12054, SS1G_12872
De novo IMP biosynthetic process: SS1G_00306, SS1G_01816, SS1G_03998, SS1G_05300, SS1G_09902
Adenosine deaminase, and Purine salvage: SS1G_00352, SS1G_00597, AAH1, SS1G_00879, SS1G_03484, SS1G_05687, SS1G_07853
Pyrimidine metabolism, and Nucleoside monophosphate phosphorylation: SS1G_00190, SS1G_00209, adk1, SS1G_01679, SS1G_01743, SS1G_02416, SS1G_03355, SS1G_03490, SS1G_05018, SS1G_05648, SS1G_07982, SS1G_08380, SS1G_08469, SS1G_09462, SS1G_09611, SS1G_09708, SS1G_09881, SS1G_10192, SS1G_10831, SS1G_10937, SS1G_12684, SS1G_12890, SS1G_13288, SS1G_14279
Interconversion of nucleotide di- and triphosphates: SS1G_00209, adk1, SS1G_01679, SS1G_01743, SS1G_02416, SS1G_03490, SS1G_05018, SS1G_05648, SS1G_08469, SS1G_09462, SS1G_09611, SS1G_09708, SS1G_10831, SS1G_10937, SS1G_12684
Ribonucleoside-diphosphate reductase complex, and AAA domain: SS1G_00209, adk1, SS1G_03490, SS1G_10831, SS1G_10937
2-deoxyribonucleotide biosynthetic process: SS1G_01743, SS1G_05018, SS1G_09462, SS1G_09611, SS1G_12684
Pyrimidine-containing compound salvage, and Adenylate kinase/UMP-CMP kinase: SS1G_03355, SS1G_07982, SS1G_08380, SS1G_10192, SS1G_12890, SS1G_13288
O2/CO2 exchange in erythrocytes, and De novo UMP biosynthetic process: SS1G_00034, SS1G_00035, SS1G_00140, SS1G_00480, SS1G_01348, SS1G_01386, SS1G_02322, SS1G_03123, SS1G_04150, SS1G_04540, SS1G_05115, mcr1, SS1G_09113, SS1G_09695, SS1G_09732, SS1G_09775, SS1G_10090, SS1G_10775, SS1G_11611, SS1G_12584, SS1G_13068, SS1G_13069, SS1G_13106, SS1G_13107, SS1G_13399, SS1G_14024
O2/CO2 exchange in erythrocytes, and De novo UMP biosynthetic process: SS1G_00034, SS1G_00035, SS1G_00140, SS1G_00480, SS1G_01348, SS1G_01386, SS1G_02322, SS1G_03123, SS1G_04540, SS1G_05115, mcr1, SS1G_09113, SS1G_09695, SS1G_09732, SS1G_10090, SS1G_10775, SS1G_13068, SS1G_13069, SS1G_13399, SS1G_14024
De novo UMP biosynthetic process, and cytochrome-b5 reductase activity, acting on NAD(P)H: SS1G_00034, SS1G_00035, SS1G_00140, SS1G_01348, SS1G_01386, SS1G_02322, SS1G_03123, mcr1, SS1G_09113, SS1G_09732, SS1G_10090, SS1G_10775, SS1G_13068, SS1G_13069, SS1G_14024
De novo UMP biosynthetic process, and Vesicle transport protein, Got1/SFT2-like: SS1G_00140, SS1G_01348, SS1G_01386, SS1G_09113, SS1G_09732, SS1G_10090, SS1G_10775, SS1G_13068, SS1G_13069, SS1G_14024
De novo UMP biosynthetic process: SS1G_00140, SS1G_01348, SS1G_09113, SS1G_10775, SS1G_14024
Purine nucleobase catabolic process, and Purine metabolism: SS1G_00106, SS1G_01276, SS1G_03563, SS1G_04722, SS1G_04839, SS1G_05699, SS1G_08428, SS1G_11067, SS1G_13052, SS1G_14350, SS1G_14351
Purine metabolism, and Allantoin metabolic process: SS1G_00106, SS1G_03563, SS1G_04839, SS1G_05699, SS1G_11067
Aldehyde oxidase/xanthine dehydrogenase, and Guanine metabolic process: SS1G_01276, SS1G_08428, SS1G_13052, SS1G_14350, SS1G_14351
Coenzyme A biosynthetic process, and Pantothenate metabolic process: SS1G_00050, SS1G_01632, SS1G_02278, SS1G_02328, SS1G_02578, SS1G_02731, SS1G_03716, SS1G_04034, SS1G_04571, SS1G_07507, SS1G_08848, SS1G_09394, SS1G_10546, SS1G_12951, SS1G_13166, SS1G_14040
Coenzyme A biosynthetic process, and Flavoprotein: SS1G_01632, SS1G_02328, SS1G_02578, SS1G_02731, SS1G_03716, SS1G_04034, SS1G_04571, SS1G_08848, SS1G_09394, SS1G_10546
Flavoprotein, and Coenzyme A biosynthesis: SS1G_02328, SS1G_02578, SS1G_04571, SS1G_09394, SS1G_10546
Pantothenate metabolic process: SS1G_02278, SS1G_07507, SS1G_12951, SS1G_13166, SS1G_14040
Mixed, incl. Riboflavin metabolism, and Depyrimidination: SS1G_00072, SS1G_00192, SS1G_01061, SS1G_01216, SS1G_01234, SS1G_02295, SS1G_03210, SS1G_03631, SS1G_03749, SS1G_03900, SS1G_03924, SS1G_04679, SS1G_04959, SS1G_05083, SS1G_05425, SS1G_06333, SS1G_06451, SS1G_06967, SS1G_07022, SS1G_07639, SS1G_08324, SS1G_08784, SS1G_11372, SS1G_11453, SS1G_11585, SS1G_12180, SS1G_13563, SS1G_13595, SS1G_14134
Mixed, incl. Riboflavin metabolic process, and Cytidine and deoxycytidylate deaminase domain: SS1G_00192, SS1G_01061, SS1G_01216, SS1G_01234, SS1G_03749, SS1G_03924, SS1G_04679, SS1G_05083, SS1G_05425, SS1G_06451, SS1G_08784, SS1G_11372, SS1G_11453, SS1G_11585, SS1G_12180, SS1G_13595, SS1G_14134
Riboflavin metabolic process, and Response of Mtb to phagocytosis: SS1G_00192, SS1G_01061, SS1G_01234, SS1G_04679, SS1G_06451, SS1G_08784, SS1G_11372, SS1G_12180, SS1G_13595, SS1G_14134
Riboflavin metabolic process: SS1G_01061, SS1G_01234, SS1G_04679, SS1G_11372, SS1G_14134
Adenosine to inosine editing, and Glycosyl hydrolase family 53: SS1G_01216, SS1G_03749, SS1G_03924, SS1G_05425, SS1G_11453
Thiamine metabolism: SS1G_00072, SS1G_02295, SS1G_03210, SS1G_03631, SS1G_03900, SS1G_04959, SS1G_06333, SS1G_06967, SS1G_07022, SS1G_07639, SS1G_08324, SS1G_13563
Thiamine metabolism: SS1G_00072, SS1G_03210, SS1G_03900, SS1G_06333, SS1G_07639, SS1G_13563
Mixed, incl. Sulfur amino acid metabolic process, and Heme metabolic process: SS1G_00047, SS1G_00377, SS1G_00557, SS1G_00558, SS1G_01050, SS1G_01191, SS1G_01603, SS1G_01702, SS1G_02192, SS1G_02618, SS1G_02716, SS1G_03135, SS1G_03201, SS1G_03734, SS1G_03957, SS1G_04086, SS1G_04225, SS1G_04310, MET3, SS1G_04608, SS1G_04774, SS1G_05055, SS1G_05068, SS1G_06189, SS1G_06595, SS1G_07654, SS1G_07694, SS1G_07976, SS1G_08177, SS1G_08388, cprA, SS1G_08820, SS1G_08916, SS1G_09177, SS1G_09491, SS1G_09924, SS1G_09926, SS1G_09980, SS1G_10041, SS1G_10350, SS1G_10919, SS1G_11000, SS1G_11134, SS1G_11191, SS1G_13019, SS1G_13424, SS1G_13707, SS1G_13799, SS1G_13858, SS1G_14076, SS1G_14280, SS1G_14388, SS1G_14414
Mixed, incl. Sulfur metabolism, and Sulfur amino acid metabolism: SS1G_00377, SS1G_00557, SS1G_00558, SS1G_01050, SS1G_01191, SS1G_01702, SS1G_02192, SS1G_02618, SS1G_03734, SS1G_04086, SS1G_04225, SS1G_04310, MET3, SS1G_04608, SS1G_05055, SS1G_05068, SS1G_06189, SS1G_06595, SS1G_07654, SS1G_07694, SS1G_07976, SS1G_08388, SS1G_08820, SS1G_08916, SS1G_09491, SS1G_09924, SS1G_09926, SS1G_09980, SS1G_10350, SS1G_10919, SS1G_11000, SS1G_11191, SS1G_13019, SS1G_13424, SS1G_13707, SS1G_13799, SS1G_14388
Mixed, incl. Sulfur metabolism, and Cysteine formation from homocysteine: SS1G_00557, SS1G_00558, SS1G_01050, SS1G_01191, SS1G_01702, SS1G_02192, SS1G_02618, SS1G_03734, SS1G_04086, SS1G_04225, SS1G_04310, MET3, SS1G_04608, SS1G_05068, SS1G_06189, SS1G_07694, SS1G_08388, SS1G_08820, SS1G_08916, SS1G_09491, SS1G_09924, SS1G_09926, SS1G_09980, SS1G_10919, SS1G_11000, SS1G_11191, SS1G_13019, SS1G_13424, SS1G_13707, SS1G_13799, SS1G_14388
Sulfur metabolism, and Cysteine formation from homocysteine: SS1G_01050, SS1G_01191, SS1G_01702, SS1G_02192, SS1G_03734, SS1G_04086, SS1G_04225, SS1G_04310, MET3, SS1G_04608, SS1G_06189, SS1G_07694, SS1G_08388, SS1G_08916, SS1G_09491, SS1G_09924, SS1G_09926, SS1G_09980, SS1G_10919, SS1G_11000, SS1G_11191, SS1G_13019, SS1G_13799, SS1G_14388
Cysteine formation from homocysteine, and Cysteine synthase activity: SS1G_01050, SS1G_01191, SS1G_01702, SS1G_03734, SS1G_04225, SS1G_04608, SS1G_06189, SS1G_07694, SS1G_08916, SS1G_09924, SS1G_10919, SS1G_11000
Cysteine formation from homocysteine, and S-methyltransferase activity: SS1G_01191, SS1G_01702, SS1G_04608, SS1G_08916, SS1G_10919, SS1G_11000
Sulfur metabolism: SS1G_02192, SS1G_04086, SS1G_04310, MET3, SS1G_08388, SS1G_09491, SS1G_09980, SS1G_13019, SS1G_13799, SS1G_14388
Sulfite reductase activity, and Sulfate reduction: SS1G_04310, SS1G_08388, SS1G_09491, SS1G_09980, SS1G_13019
C-5 cytosine methyltransferase, and S-adenosylmethionine biosynthetic process: SS1G_00377, SS1G_05055, SS1G_06595, SS1G_07654, SS1G_07976
Heme metabolic process, and Cytochrome c/c1 heme lyase: SS1G_00047, SS1G_01603, SS1G_02716, SS1G_03135, SS1G_03201, SS1G_03957, SS1G_04774, SS1G_08177, cprA, SS1G_09177, SS1G_10041, SS1G_11134, SS1G_13858, SS1G_14076, SS1G_14280, SS1G_14414
